# Arginine and proline metabolism - Fluviispira sanaruensis
KEGG pathway sbf00330
Organism: Fluviispira sanaruensis (Prokaryotes > Bacteria > Bdellovibrionota > Fluviispira)
Projected from a reference pathway through KEGG orthologs, so not all of it need apply to this organism.
Class: Metabolism > Amino acid metabolism

Proline metabolism (module M00972, complete in this genome)
1) L-Ornithine <=> L-Glutamate 5-semialdehyde. L-Ornithine + 2-Oxoglutarate <=> L-Glutamate 5-semialdehyde + L-Glutamate (R00667, EC 2.6.1.13). Catalysed by ornithine--oxo-acid transaminase: JCM31447_24180.
2) L-Glutamate 5-semialdehyde <=> (S)-1-Pyrroline-5-carboxylate. L-Glutamate 5-semialdehyde <=> (S)-1-Pyrroline-5-carboxylate + H2O (R03314). Non-enzymatic.
3) (S)-1-Pyrroline-5-carboxylate <=> L-Proline. L-Proline + NAD+ <=> (S)-1-Pyrroline-5-carboxylate + NADH + H+ (R01248, EC 1.5.1.2). Catalysed by pyrroline-5-carboxylate reductase: JCM31447_23940. Alternatively: L-Proline + NADP+ <=> (S)-1-Pyrroline-5-carboxylate + NADPH + H+ (R01251, EC 1.5.1.2). Catalysed by pyrroline-5-carboxylate reductase: JCM31447_23940.
4) L-Proline => (S)-1-Pyrroline-5-carboxylate. L-Proline + Quinone <=> (S)-1-Pyrroline-5-carboxylate + Hydroquinone (R01253, EC 1.5.5.2). Catalysed by proline dehydrogenase: JCM31447_09370.

Polyamine biosynthesis, arginine => agmatine => putrescine => spermidine (module M00133, partly present)
1) L-Arginine => Agmatine. L-Arginine <=> Agmatine + CO2 (R00566, EC 4.1.1.19). Catalysed by arginine decarboxylase: JCM31447_12310.
2) Agmatine => Putrescine. Reaction R01157. No gene is listed for this step.
3) New starting compound: S-Adenosyl-L-methionine => S-Adenosylmethioninamine. S-Adenosyl-L-methionine + H+ <=> S-Adenosylmethioninamine + CO2 (R00178, EC 4.1.1.50). Catalysed by S-adenosylmethionine decarboxylase: JCM31447_19490.
4) S-Adenosylmethioninamine + Putrescine => Spermidine. S-Adenosylmethioninamine + Putrescine <=> 5'-Methylthioadenosine + Spermidine (R01920, EC 2.5.1.16). Catalysed by spermidine synthase: JCM31447_04230.

Further reactions
* N-Succinyl-L-glutamate => L-Glutamate. N-Succinyl-L-glutamate + H2O <=> L-Glutamate + Succinate (R00411, EC 3.5.1.96). Catalysed by succinylglutamate desuccinylase: JCM31447_16600.
* L-Glutamate 5-semialdehyde => L-Glutamate. L-Glutamate 5-semialdehyde + NADP+ + H2O <=> L-Glutamate + NADPH + H+ (R13148, EC 1.2.1.88). Catalysed by 1-pyrroline-5-carboxylate dehydrogenase: pruA (JCM31447_28680).
* L-Arginine => L-Ornithine. L-Arginine + 2 H2O <=> L-Ornithine + CO2 + 2 Ammonia (R13308, EC 3.5.3.27). Catalysed by arginine dihydrolase: JCM31447_10270.
* Agmatine => N-Carbamoylputrescine. Agmatine + H2O <=> N-Carbamoylputrescine + Ammonia (R01416, EC 3.5.3.12). Catalysed by agmatine deiminase: JCM31447_26490.
* N-Carbamoylputrescine => Putrescine. N-Carbamoylputrescine + H2O <=> Putrescine + CO2 + Ammonia (R01152, EC 3.5.1.53). Catalysed by N-carbamoylputrescine amidase: aguB (JCM31447_26480).
* Spermidine => 4-Aminobutyraldehyde. Spermidine + Oxygen + H2O <=> 1,3-Diaminopropane + 4-Aminobutyraldehyde + Hydrogen peroxide (R01914, EC 1.5.99.6). Catalysed by spermidine dehydrogenase: JCM31447_18670.
* Spermidine => 4-Aminobutyraldehyde. Spermidine + Acceptor + H2O <=> 1,3-Diaminopropane + 4-Aminobutyraldehyde + Reduced acceptor (R01915, EC 1.5.99.6). Catalysed by spermidine dehydrogenase: JCM31447_18670.
* Creatinine => N-Methylhydantoin. Creatinine + H2O <=> N-Methylhydantoin + Ammonia (R02922, EC 3.5.4.21). Catalysed by cytosine/creatinine deaminase: JCM31447_19440.
* L-Glutamate 5-semialdehyde => L-Glutamate. L-Glutamate 5-semialdehyde + NAD+ + H2O <=> L-Glutamate + NADH + H+ (R00245, EC 1.2.1.88). Catalysed by 1-pyrroline-5-carboxylate dehydrogenase: pruA.
* (S)-1-Pyrroline-5-carboxylate => L-Glutamate. (S)-1-Pyrroline-5-carboxylate + NAD+ + 2 H2O <=> L-Glutamate + NADH + H+ (R00707, EC 1.2.1.88). Catalysed by 1-pyrroline-5-carboxylate dehydrogenase: pruA.
* L-1-Pyrroline-3-hydroxy-5-carboxylate => Hydroxyproline. Hydroxyproline + NAD+ <=> L-1-Pyrroline-3-hydroxy-5-carboxylate + NADH + H+ (R03291, EC 1.5.1.2). Catalysed by pyrroline-5-carboxylate reductase: JCM31447_23940.
* L-1-Pyrroline-3-hydroxy-5-carboxylate => Hydroxyproline. Hydroxyproline + NADP+ <=> L-1-Pyrroline-3-hydroxy-5-carboxylate + NADPH + H+ (R03293, EC 1.5.1.2). Catalysed by pyrroline-5-carboxylate reductase: JCM31447_23940.
* L-4-Hydroxyglutamate semialdehyde => L-erythro-4-Hydroxyglutamate. L-erythro-4-Hydroxyglutamate + NADH + H+ <=> L-4-Hydroxyglutamate semialdehyde + NAD+ + H2O (R05051, EC 1.2.1.88). Catalysed by 1-pyrroline-5-carboxylate dehydrogenase: pruA.
* L-erythro-4-Hydroxyglutamate => (4R)-4-Hydroxy-2-oxoglutarate. L-erythro-4-Hydroxyglutamate + 2-Oxoglutarate <=> (4R)-4-Hydroxy-2-oxoglutarate + L-Glutamate (R05052, EC 2.6.1.1). Catalysed by aspartate aminotransferase: JCM31447_07590; aspartate aminotransferase: JCM31447_20410.
* L-1-Pyrroline-3-hydroxy-5-carboxylate => L-erythro-4-Hydroxyglutamate. L-1-Pyrroline-3-hydroxy-5-carboxylate + NAD+ + 2 H2O <=> L-erythro-4-Hydroxyglutamate + NADH + H+ (R04444, EC 1.2.1.88). Catalysed by 1-pyrroline-5-carboxylate dehydrogenase: pruA.
* L-1-Pyrroline-3-hydroxy-5-carboxylate => L-erythro-4-Hydroxyglutamate. L-1-Pyrroline-3-hydroxy-5-carboxylate + NADP+ + 2 H2O <=> L-erythro-4-Hydroxyglutamate + NADPH + H+ (R04445, EC 1.2.1.88). Catalysed by 1-pyrroline-5-carboxylate dehydrogenase: pruA.

Modules complete in this genome
* Proline degradation, proline => glutamate (M00970)
* Proline metabolism (M00972)
